salvigenin biosynthesis

Organism: Linum usitatissimum
Source: FlaxCyc enzyme list, placed on PMN pathways by enzyme name (computationally predicted pathway/genome database)

Reactions in order:
1. (2S)-naringenin + dioxygen + NADPH => apigenin + NADP+ + 2 H2O (EC 1.14.13; RXN-7650)
   enzyme: apigenin synthase, encoded by LUS10005878.G, LUS10005879.G
2. S-adenosyl-L-methionine + apigenin => S-adenosyl-L-homocysteine + genkwanin (EC 2.1.1; RXN-14661)
   no enzyme is linked to this step in the database
3. genkwanin + dioxygen + NADPH + H+ => scutellarein 7-methyl ether + H2O + NADP+ (EC 1.14.13; RXN-14748)
   enzyme: genkwanin 6-hydroxylase, encoded by LUS10025901.G, LUS10025923.G, LUS10020354.G, LUS10028217.G, LUS10009534.G, LUS10016287.G, LUS10035635.G, LUS10042921.G, LUS10011657.G, LUS10011658.G, LUS10032869.G
4. S-adenosyl-L-methionine + scutellarein 7-methyl ether => cirsimaritin + S-adenosyl-L-homocysteine + H+ (EC 2.1.1; RXN-15528)
   no enzyme is linked to this step in the database
5. S-adenosyl-L-methionine + cirsimaritin => salvigenin + S-adenosyl-L-homocysteine + H+ (EC 2.1.1; RXN-15530)
   enzyme: cirsimaritin 4'-O-methyltransferase, encoded by LUS10025097.G
6. S-adenosyl-L-methionine + scutellarein 7-methyl ether => ladanein + S-adenosyl-L-homocysteine + H+ (EC 2.1.1; RXN-15529)
   enzyme: scutellarein 7-methyl ether 4'-O-methyltransferase, encoded by LUS10025097.G
   follows step 3
7. S-adenosyl-L-methionine + genkwanin => H+ + apigenin-7,4'-dimethyl ether + S-adenosyl-L-homocysteine (EC 2.1.1; RXN-14750)
   enzyme: genkwanin 4'-O-methyltransferase, encoded by LUS10025097.G
   follows step 2
8. apigenin-7,4'-dimethyl ether + dioxygen + NADPH + H+ => ladanein + H2O + NADP+ (EC 1.14.13; RXN-14751)
   enzyme: apigenin-7,4'-dimethyl ether 6-hydroxylase, encoded by LUS10025901.G, LUS10025923.G, LUS10020354.G, LUS10028217.G, LUS10009534.G, LUS10016287.G, LUS10035635.G, LUS10042921.G, LUS10011657.G, LUS10011658.G, LUS10032869.G
9. S-adenosyl-L-methionine + ladanein => H+ + salvigenin + S-adenosyl-L-homocysteine (EC 2.1.1; RXN-14752)
   no enzyme is linked to this step in the database
   follows step 6, 7

Genes (14): LUS10005878.G, LUS10005879.G, LUS10025901.G, LUS10025923.G, LUS10020354.G, LUS10028217.G, LUS10009534.G, LUS10016287.G, LUS10035635.G, LUS10042921.G, LUS10011657.G, LUS10011658.G, LUS10032869.G, LUS10025097.G

Identifier: PWY-7325
Pathway class: Flavone Biosynthesis
Linked pathways: naringenin -> flavonoid biosynthesis
Evidence in the reference record: computational

Summary (from the reference record of this pathway):
Salvigenin is a flavonoid found in sweet basil (Ocimum basilicum) and numerous other plant species [PMID 20804824, 21893325, 22923679]. Flavonoids are found throughout the plant kingdom where they play diverse and important physiological roles [PMID 21880658]. Many of these structurally diverse compounds also have an impact on human health and the enzymes involved in their production are attractive candidates for metabolic engineering [PMID 21732240]. Notably, salvigenin has neuroprotective effects, likely due to its antioxidant activity [PMID 22899171]. Flavone metabolism in basil appears to occur in complex manner. While apigenin appears to be a general precursor of this pathway multiple routes with varying orders of hydroxylation and methylation seem to be involved in the production of salvigenin [PMID 23184958]. A similar pattern is found in the downstream nevadensin biosynthesis pathway [PMID 23747095]. Both of these pathways take place in the peltate trichomes on basil leaves [PMID 23184958]. The pathway has been delineated based on the experimental approach of integrating biochemical, metabolic and transcript data which provide insights into substrate preferences for the various O-methyltransferases and metabolite fluxes within the metabolic network of salvigenin biosynthesis. The occurrence and availability of accumulating intermediates (genkwanin, apigenin-7,4'-dimethyl ether, ladanein, cirsimaritin and salvigenin) and key compounds such as apigenin and scutellarein 7-methyl ether obtained from metabolite profiles in connection with substrate affinities of 7-O (FOMT1+2), 6-O (FOMT4+6), and 4'-O-methyltransferases (FOMT3+5) directs the order of the metabolite decoration with methyl and hydroxyl groups in this pathway and indicates the most favorable biosynthetic route [PMID 22923679].
